EMBL GEMs Mycoplasma agassizii ATCC 700616: Amino acids and related molecules
Organism: Mycoplasma agassizii ATCC 700616
3 reactions and 1 gene.
The model file names no subsystems; reactions are grouped by the subsystem or pathway that their identifiers have in BiGG, VMH, KEGG or MetaCyc, so a group may be only a fragment of its pathway.

1. 5 deoxyribos 5 ylhomocysteinase, EC 4.4.1.21
   H2O + S-Ribosyl-L-homocysteine → L-Homocysteine + D-Ribose  (cytosol)

2. L methionine R oxide reductase  trdrd
   Reduced thioredoxin + L methionine R oxide → H2O + L-Methionine + Oxidized thioredoxin  (cytosol)
   Genes: WP_084232444.1

3. L methionine R oxide  H2O2
   Hydrogen peroxide + L-Methionine → H2O + L methionine R oxide  (cytosol)
   Genes: WP_084232444.1